# Oropetium_20150105_13032 targets

Organism: Oropetium thomaeum
Source: PlantRegMap
Method: promoter motif matches that lie in conserved elements or pass the FunTFBS conservation filter

Targets with a functional binding site (FunTFBS) (3):
Oropetium_20150105_00690, Oropetium_20150105_02600, Oropetium_20150105_08658

Targets with a motif in a conserved element (20):
Oropetium_20150105_00576, Oropetium_20150105_01711, Oropetium_20150105_01762, Oropetium_20150105_01843, Oropetium_20150105_06507, Oropetium_20150105_07424, Oropetium_20150105_08977, Oropetium_20150105_09021, Oropetium_20150105_09551, Oropetium_20150105_10420, Oropetium_20150105_12539, Oropetium_20150105_12683, Oropetium_20150105_13898, Oropetium_20150105_15239, Oropetium_20150105_17595, Oropetium_20150105_18657, Oropetium_20150105_24055, Oropetium_20150105_25261, Oropetium_20150105_26307, Oropetium_20150105_26929
